# CCN4
Organism: Pan troglodytes

Receptors in cell-cell communication lists:
ITGA5: listed by ConnectomeDB2025; inferred from the human pair; PMID 29330021
ITGB1: listed by ConnectomeDB2025; inferred from the human pair; PMID 29330021